Pentose phosphate pathway - Streptomyces dengpaensis
KEGG pathway sdx00030
Organism: Streptomyces dengpaensis (Prokaryotes > Bacteria > Actinomycetota > Streptomyces)
Projected from a reference pathway through KEGG orthologs, so not all of it need apply to this organism.
Class: Metabolism > Carbohydrate metabolism

[Pentose phosphate pathway (Pentose phosphate cycle) (module M00004, complete in this genome)]
Step 1: beta-D-Glucose 6-phosphate => D-Glucono-1,5-lactone 6-phosphate. beta-D-Glucose 6-phosphate + NADP+ <=> D-Glucono-1,5-lactone 6-phosphate + NADPH + H+ (R02736, EC 1.1.1.363, 1.1.1.49). Catalysed by glucose-6-phosphate 1-dehydrogenase: C4B68_05400, C4B68_30725. Alternatively: beta-D-Glucose 6-phosphate + NAD+ <=> D-Glucono-1,5-lactone 6-phosphate + NADH + H+ (R10907, EC 1.1.1.363). Catalysed by glucose-6-phosphate 1-dehydrogenase: C4B68_05400, C4B68_30725.
Step 2: D-Glucono-1,5-lactone 6-phosphate => 6-Phospho-D-gluconate. D-Glucono-1,5-lactone 6-phosphate + H2O <=> 6-Phospho-D-gluconate (R02035, EC 3.1.1.31). Catalysed by 6-phosphogluconolactonase: pgl (C4B68_30715); 6-phosphogluconolactonase: C4B68_03510.
Step 3: 6-Phospho-D-gluconate => D-Ribulose 5-phosphate. 6-Phospho-D-gluconate + NADP+ <=> D-Ribulose 5-phosphate + CO2 + NADPH + H+ (R01528, EC 1.1.1.44). Catalysed by 6-phosphogluconate dehydrogenase: C4B68_04035, gnd (C4B68_05415), gnd (C4B68_19995). Alternatively: 6-Phospho-D-gluconate + NAD+ <=> D-Ribulose 5-phosphate + CO2 + NADH + H+ (R10221, EC 1.1.1.343). Catalysed by 6-phosphogluconate dehydrogenase: C4B68_04035, gnd.
Step 4: D-Ribulose 5-phosphate <=> D-Xylulose 5-phosphate (R01529, EC 5.1.3.1). Catalysed by ribulose-phosphate 3-epimerase: rpe (C4B68_33550).
Step 5: From the product of step 3: D-Ribulose 5-phosphate <=> D-Ribose 5-phosphate. D-Ribose 5-phosphate <=> D-Ribulose 5-phosphate (R01056, EC 5.3.1.6). Catalysed by ribose 5-phosphate isomerase B: C4B68_26605.
Step 6: D-Ribose 5-phosphate + D-Xylulose 5-phosphate <=> Sedoheptulose 7-phosphate + D-Glyceraldehyde 3-phosphate. Sedoheptulose 7-phosphate + D-Glyceraldehyde 3-phosphate <=> D-Ribose 5-phosphate + D-Xylulose 5-phosphate (R01641, EC 2.2.1.1). Catalysed by transketolase: C4B68_04665, C4B68_05390, C4B68_06375, C4B68_30735.
Step 7: Sedoheptulose 7-phosphate + D-Glyceraldehyde 3-phosphate <=> D-Erythrose 4-phosphate + D-Fructose 6-phosphate (R08575, EC 2.2.1.2). Catalysed by transaldolase: tal (C4B68_05395), tal (C4B68_30730).
Step 8: D-Erythrose 4-phosphate + D-Xylulose 5-phosphate <=> D-Fructose 6-phosphate + D-Glyceraldehyde 3-phosphate. D-Fructose 6-phosphate + D-Glyceraldehyde 3-phosphate <=> D-Erythrose 4-phosphate + D-Xylulose 5-phosphate (R01067, EC 2.2.1.1). Catalysed by transketolase: C4B68_04665, C4B68_05390, C4B68_06375, C4B68_30735.
Step 9: D-Fructose 6-phosphate <=> alpha-D-Glucose 6-phosphate. alpha-D-Glucose 6-phosphate <=> D-Fructose 6-phosphate (R13199, EC 5.3.1.9). Catalysed by glucose-6-phosphate isomerase: C4B68_05410, C4B68_30665.
Step 10: alpha-D-Glucose 6-phosphate <=> beta-D-Glucose 6-phosphate (R02739, EC 5.3.1.9). Catalysed by glucose-6-phosphate isomerase: C4B68_05410, C4B68_30665.

[Formaldehyde assimilation, ribulose monophosphate pathway (module M00345, partly present)]
Step 1: D-Ribulose 5-phosphate + Formaldehyde <=> D-arabino-Hex-3-ulose 6-phosphate. Reaction R05338. No gene is listed for this step.
Step 2: D-arabino-Hex-3-ulose 6-phosphate <=> D-Fructose 6-phosphate (R05339, EC 5.3.1.27). Catalysed by 6-phospho-3-hexuloisomerase: C4B68_02680.
Step 3: D-Fructose 6-phosphate => D-Fructose 1,6-bisphosphate. ATP + D-Fructose 6-phosphate <=> ADP + D-Fructose 1,6-bisphosphate (R00756, EC 2.7.1.11). Catalysed by ATP-dependent phosphofructokinase / diphosphate-dependent phosphofructokinase: C4B68_12185, C4B68_29565, C4B68_35455.
Step 4: D-Fructose 1,6-bisphosphate <=> D-Glyceraldehyde 3-phosphate. D-Fructose 1,6-bisphosphate <=> Glycerone phosphate + D-Glyceraldehyde 3-phosphate (R01068, EC 4.1.2.13). Catalysed by fructose-bisphosphate aldolase, class II: C4B68_18595, C4B68_36210.

[Further reactions]
* 2-Dehydro-3-deoxy-6-phospho-D-gluconate <=> D-Glyceraldehyde 3-phosphate + Pyruvate (R05605, EC 4.1.2.14). Catalysed by 2-dehydro-3-deoxyphosphogluconate aldolase / (4S)-4-hydroxy-2-oxoglutarate aldolase: C4B68_28390, C4B68_38165.
* D-Ribose 5-phosphate <=> 5-Phospho-alpha-D-ribose 1-diphosphate. ATP + D-Ribose 5-phosphate <=> AMP + 5-Phospho-alpha-D-ribose 1-diphosphate (R01049, EC 2.7.6.1). Catalysed by ribose-phosphate pyrophosphokinase: C4B68_03405, C4B68_23560.
* 2-Dehydro-3-deoxy-D-gluconate => 2-Dehydro-3-deoxy-6-phospho-D-gluconate. ATP + 2-Dehydro-3-deoxy-D-gluconate <=> ADP + 2-Dehydro-3-deoxy-6-phospho-D-gluconate (R01541, EC 2.7.1.45). Catalysed by 2-dehydro-3-deoxygluconokinase: C4B68_38175.
* D-Xylulose 5-phosphate => D-Glyceraldehyde 3-phosphate. D-Xylulose 5-phosphate + Orthophosphate <=> Acetyl phosphate + D-Glyceraldehyde 3-phosphate + H2O (R01621, EC 4.1.2.9). Catalysed by xylulose-5-phosphate/fructose-6-phosphate phosphoketolase: C4B68_01600, C4B68_07140.
* D-Fructose 6-phosphate <=> D-Fructose 1,6-bisphosphate. Diphosphate + D-Fructose 6-phosphate <=> Orthophosphate + D-Fructose 1,6-bisphosphate (R00764, EC 2.7.1.90). Catalysed by ATP-dependent phosphofructokinase / diphosphate-dependent phosphofructokinase: C4B68_12185, C4B68_29565, C4B68_35455.
* D-Fructose 1,6-bisphosphate => D-Fructose 6-phosphate. D-Fructose 1,6-bisphosphate + H2O <=> D-Fructose 6-phosphate + Orthophosphate (R00762, EC 3.1.3.11). Catalysed by fructose-1,6-bisphosphatase II: glpX (C4B68_14280).
* alpha-D-Glucose 6-phosphate <=> beta-D-Fructose 6-phosphate (R02740, EC 5.3.1.9). Catalysed by glucose-6-phosphate isomerase: C4B68_05410, C4B68_30665.
* D-Gluconic acid => 6-Phospho-D-gluconate. ATP + D-Gluconic acid <=> ADP + 6-Phospho-D-gluconate (R01737, EC 2.7.1.12). Catalysed by gluconokinase: C4B68_32190.
* D-Ribose <=> D-Ribose 5-phosphate. ATP + D-Ribose <=> ADP + D-Ribose 5-phosphate (R01051, EC 2.7.1.15). Catalysed by ribokinase: rbsK (C4B68_30025).
* alpha-D-Ribose 1-phosphate <=> D-Ribose 5-phosphate (R01057, EC 5.4.2.2). Catalysed by phosphoglucomutase: C4B68_37870.
* 2-Deoxy-D-ribose 5-phosphate <=> D-Glyceraldehyde 3-phosphate. 2-Deoxy-D-ribose 5-phosphate <=> D-Glyceraldehyde 3-phosphate + Acetaldehyde (R01066, EC 4.1.2.4). Catalysed by deoxyribose-phosphate aldolase: deoC (C4B68_14935).
* Deoxyribose <=> 2-Deoxy-D-ribose 5-phosphate. 2-Deoxy-D-ribose 5-phosphate + ADP <=> Deoxyribose + ATP (R02750, EC 2.7.1.15). Catalysed by ribokinase: rbsK.

[Modules complete in this genome]
* Pentose phosphate pathway (Pentose phosphate cycle) (M00004)
* PRPP biosynthesis, ribose-5P => PRPP (M00005)
* Pentose phosphate pathway, oxidative phase, glucose-6P => ribulose-5P (M00006)
* Pentose phosphate pathway, non-oxidative phase, fructose-6P => ribose-5P (M00007)
